S-adenosyl-L-methionine biosynthesis in Bacillus mesophilus

Class: Amino-acid biosynthesis. Proteins placed by automatic annotation (unreviewed entries).

Sub-pathway: S-adenosyl-L-methionine from L-methionine
Step 1 of 1: methionine adenosyltransferase (EC 2.5.1.6). Genes: metK (G4D63_09550, A0A6M0Q6T7)
  L-methionine + ATP + H2O = S-adenosyl-L-methionine + phosphate + diphosphate [RHEA:21080]
